External stimuli response > temperature
Micromonas commoda, MapMan bin assignment (PLAZA 5.0)

Identifier: 26.4
Parent bin: External stimuli response
Child terms with annotated genes: External stimuli response > temperature > heat response (2); External stimuli response > temperature > cold response (3)

External stimuli response > temperature > heat response (2):
- MCO09G602
- MCO03G582

External stimuli response > temperature > cold response (3):
MCO06G137, MCO11G280, MCO16G465
